Neuroactive ligand-receptor interaction - Struthio camelus australis (South African ostrich)
KEGG pathway scam04080
Organism: Struthio camelus australis (South African ostrich) (Eukaryotes > Animals > Birds > Palaeognathae)
Projected from a reference pathway through KEGG orthologs, so not all of it need apply to this organism.
Class: Environmental Information Processing > Signaling molecules and interaction

## Interactions and regulation (reference wiring, genes placed by orthology)
  Acetylcholine activates CHRM2 group (CHRM2, CHRM3, CHRM4, CHRM5).
  L-Adrenaline/L-Noradrenaline activates ADRA1A group (ADRA1A, ADRA1B, ADRA1D, ADRA2A, ADRA2C, ADRB2, ADRB3).
  Dopamine activates DRD1 group (DRD1, DRD2, DRD3, DRD4, DRD5, 104146040 [DRD5], 104138179 [DRD5]).
  GHRL activates GHSR/104152368 [GHSR].
  F2 group (F2, 104152656 [PRSS1_2_3], 104152818 [PLG], 104152819 [PLG], 104151008 [CTSG], 104146849 [GZMA]) activates F2R group (F2R, F2RL1, F2RL2, F2RL3).
  UTS2/UTS2B activates UTS2R group (UTS2R, 104150842 [UTS2R], 104137941 [UTS2R], 104143485 [UTS2R]).
  Anandamide/2-Arachidonoylglycerol activates CNR1/CNR2.
  2-Acetyl-1-alkyl-sn-glycero-3-phosphocholine activates PTAFR.
  CALCA/ADM/IAPP activates CALCR/CALCRL.
  UCN3 activates CRHR1/CRHR2.
  Calcitonin activates CALCR/CALCRL.
  LYPD6/LYPD6B activates CHRNA1 group (CHRNA1, CHRNA2, CHRNA3, CHRNA4, CHRNA5, CHRNA6, CHRFAM7A, CHRNA9, CHRNB3, CHRNB4, CHRND, CHRNG, 104144373 [CHRNA7], 104141642 [CHRNB2]).
  N-Acetylaspartylglutamate activates GRIN1 group (GRIN1, GRIN2A, GRIN2B, GRIN3A).
  4-Aminobutanoate activates GABRA4 group (GABRA4, GABRA2, GABRA6, GABRA3, GABRA5, GABRB1, GABRB2, GABRB3, GABRD, GABRE, GABRG1, GABRG2, GABRG3, GABRP, GABRR1, GABRR2, GABRR3, GABRQ, 104151095 [GABRA], 104145964 [GABRP]).
  Acetylcholine activates CHRNA1 group.
  Serotonin activates HTR1E group (HTR1E, HTR1F, HTR1B, HTR1D, HTR2B, HTR2C, HTR2A, HTR4, HTR5A, HTR7, 104148603 [HTR7]).
  Histamine activates HRH1 group (HRH1, HRH2, HRH3, 104151324 [HRH2], 104146420 [HRH3], 104139075 [HRH3], 104139076 [HRH3]).
  Tyramine/Tryptamine/Octopamine activates TAAR5.
  NMU activates NMUR1/NMUR2.
  NPVF activates NPFFR1/NPFFR2.
  PRLH activates PRLHR/104148746 [PRLHR]/104141495 [PRLHR].
  PMCH activates MCHR1.
  GNRH1 activates 104148371 [GNRHR].
  TRH activates TRHR/104141729 [TRHR].
  GCG/104152446 [GCG] activates 104143425 [GCGR].
  GCG/104152446 [GCG] activates GLP1R/GLP2R.
  ATP/UTP/ADP activates P2RX1 group (P2RX1, P2RX4, P2RX5, P2RX7, P2RX6).
  L-Glutamate activates GRIA1 group (GRIA1, GRIA2, GRIA3, GRIA4, GRIK1, GRIK2, GRIK3, GRIK4, GRID1, GRID2, GRIN1, GRIN2A, GRIN2B, GRIN3A).
  L-Aspartate activates GRIA1 group.
  L-Cysteate activates GRIA1 group.
  L-Homocysteic acid activates GRIA1 group.
  AGT activates AGTR1/AGTR2.
  NPS activates NPSR1.
  FSHB/CGA activates FSHR.
  CGA activates LHCGR.
  TSHB/CGA activates TSHR.
  GPHB5 activates TSHR.
  Melatonin activates 104151104 [MTNR1A] group (104151104 [MTNR1A], 104138339 [MTNR1A], 104142194 [MTNR1A], 104151773 [MTNR1B]).
  1-Acyl-sn-glycerol 3-phosphate activates LPAR4 group (LPAR4, LPAR1, LPAR2, LPAR3).
  PTH activates PTH1R/PTH2R/104144843 [PTH1R].
  Glycine activates GLRA1 group (GLRA1, GLRA2, GLRA3, GLRB).
  beta-Alanine activates GLRA1 group.
  Taurine activates GLRA1 group.
  N-Arachidonyldopamine activates TRPV1.
  GRP activates NMBR/GRPR/BRS3.
  KNG1 activates BDKRB1/BDKRB2.
  C3 activates C3AR1.
  Bombesin activates NMBR/GRPR/BRS3.
  NTS activates NTSR1.
  PENK activates OPRD1 group (OPRD1, OPRK1, OPRM1, OPRL1).
  Morphine activates OPRD1 group.
  Endomorphin-1/Endomorphin-2 activates OPRD1 group.
  Prostaglandin E2 activates PTGER3/PTGER4/104145562 [PTGER2].
  Sphingosine 1-phosphate/Sphinganine 1-phosphate activates S1PR1 group (S1PR1, S1PR3, S1PR2, S1PR4).
  Leukotriene B4 activates LTB4R/104146304 [LTB4R1].
  VIP activates VIPR1/VIPR2/104150137 [VIPR1].
  N-Oleoyldopamine activates TRPV1.
  Anandamide activates TRPV1.
  Porphyrin activates TSPO/TSPO2.
  Palmitoylethanolamide activates TRPV1.
  C5 activates 104141148 [C5AR1].
  CCK activates CCKAR.
  104148597 [OXT] activates OXTR.
  SST activates SSTR1 group (SSTR1, SSTR2, SSTR3, SSTR4, SSTR5).
  Prostaglandin F2alpha activates PTGFR.
  Thromboxane A2 activates TBXA2R.
  AGT activates 104152815 [MAS1]/104152829 [MAS1].
  L-Glutamate/L-Aspartate/L-Cysteate activates GRM1 group (GRM1, GRM2, GRM3, GRM5, GRM7, GRM8, 104142109 [GRM4]).
  104150867 [GH] activates GHR.
  Cortisol activates NR3C1.
  Triiodothyronine/Thyroxine activates THRB.
  EDN1/EDN2 activates EDNRA/EDNRB/104154049 [EDNRB].
  GAL activates GALR1 group (GALR1, GALR2, GALR3, 104146307 [GALR1], 104142262 [GALR2]).
  SPX activates GALR1 group.
  Adenosine activates ADORA1 group (ADORA1, ADORA2A, ADORA2B, ADORA3).
  ATP/UTP/ADP activates P2RY2 group (P2RY2, P2RY1, P2RY4, P2RY6, LPAR6, LPAR4, GPR35, P2RY14, P2RY8, P2RY13, 104141912 [LPAR6], 104152336 [P2RY10], 104152338 [P2RY10], 104143556 [CXCR8]).
  Leukotriene C4/Leukotriene D4/Leukotriene E4 activates CYSLTR1/CYSLTR2.
  4-Aminobutanoate activates GABBR2/GABBR1/GPR156.
  PRL/104153349 [PRL] activates PRLR.
  Progesterone activates PGRMC2/PGRMC1.
  Progesterone activates the complex of PGRMC2/PGRMC1 + TMEM97.

## Genes
  CHRM2 (104147312): muscarinic acetylcholine receptor M2 [K04130]
  CHRM3 (104140389): muscarinic acetylcholine receptor M3 [K04131]
  CHRM4 (104150367): muscarinic acetylcholine receptor M4 [K04132]
  CHRM5 (104140223): muscarinic acetylcholine receptor M5 [K04133]
  ADRA1A (104138194): alpha-1A adrenergic receptor [K04135]
  ADRA1B (104151044): alpha-1B adrenergic receptor [K04136]
  ADRA1D (104148588): alpha-1D adrenergic receptor [K04137]
  ADRA2A (104142438): alpha-2A adrenergic receptor [K04138]
  ADRA2C (104151431): alpha-2C adrenergic receptor [K04140]
  ADRB2 (104142492): beta-2 adrenergic receptor [K04142]
  ADRB3 (104148750): beta-3 adrenergic receptor [K04143]
  DRD1 (104138967): D(1A) dopamine receptor [K04144]
  DRD2 (104138556): D(2) dopamine receptor [K04145]
  DRD3 (104144268): D(3) dopamine receptor [K04146]
  DRD4 (104141485): D(4) dopamine receptor [K04147]
  104146040: D(1C) dopamine receptor-like [K05840]
  DRD5 (104151443): D(1B) dopamine receptor [K05840]
  104138179: D(1) dopamine receptor-like [K05840]
  HRH1 (104152686): histamine H1 receptor [K04149]
  HRH2 (104151091): histamine H2 receptor isoform X1 [K04150]
  104151324: octopamine receptor-like [K04150]
  104146420: histamine H3 receptor-like [K04151]
  104139075: histamine H3 receptor-like isoform X1 [K04151]
  104139076: histamine H3 receptor-like [K04151]
  HRH3 (104141880): histamine H3 receptor [K04151]
  HTR1E (104139912): 5-hydroxytryptamine receptor 1E [K04153]
  HTR1F (104149194): 5-hydroxytryptamine receptor 1F [K04153]
  HTR1B (104149283): 5-hydroxytryptamine receptor 1B [K04153]
  HTR1D (104139340): 5-hydroxytryptamine receptor 1D [K04153]
  HTR2B (104148820): 5-hydroxytryptamine receptor 2B [K04157]
  HTR2C (104150588): 5-hydroxytryptamine receptor 2C isoform X1 [K04157]
  HTR2A (104146546): 5-hydroxytryptamine receptor 2A isoform X1 [K04157]
  HTR4 (104151051): 5-hydroxytryptamine receptor 4 isoform X1 [K04160]
  HTR5A (104148908): LOW QUALITY PROTEIN: 5-hydroxytryptamine receptor 5A [K04161]
  HTR7 (104145989): 5-hydroxytryptamine receptor 7 isoform X1 [K04163]
  104148603: 5-hydroxytryptamine receptor 7-like [K04163]
  TAAR5 (104153165): trace amine-associated receptor 5 [K05051]
  AGT (104147665): angiotensinogen [K09821]
  AGTR1 (104153213): type-1 angiotensin II receptor [K04166]
  AGTR2 (104150627): type-2 angiotensin II receptor [K04167]
  APLN (104142869): apelin [K05225]
  GRP (104139219): gastrin-releasing peptide [K05224]
  NMBR (104153179): neuromedin-B receptor [K04168]
  GRPR (104140445): gastrin-releasing peptide receptor [K04169]
  BRS3 (104150564): bombesin receptor subtype-3 isoform X1 [K04170]
  KNG1 (104145654): kininogen-1 isoform X1 [K03898]
  BDKRB1 (104144513): B1 bradykinin receptor [K03915]
  BDKRB2 (104144435): B2 bradykinin receptor [K03916]
  C3 (104141177): complement C3 [K03990]
  C3AR1 (104148923): C3a anaphylatoxin chemotactic receptor [K04009]
  C5 (104148068): complement C5 isoform X1 [K03994]
  104141148: C5a anaphylatoxin chemotactic receptor 1-like [K04010]
  CCK (104152467): cholecystokinin [K05226]
  CCKAR (104143061): cholecystokinin receptor type A [K04194]
  EDN1 (104146139): endothelin-1 [K16366]
  EDN2 (104153704): endothelin-2 [K16367]
  EDNRA (104153367): endothelin-1 receptor [K04197]
  104154049: endothelin B receptor-like [K04198]
  EDNRB (104141143): endothelin B receptor [K04198]
  GAL (104139944): galanin peptides isoform X1 [K05244]
  SPX (104154108): spexin [K25694]
  104146307: galanin receptor type 1-like [K04230]
  GALR1 (104148493): galanin receptor type 1 [K04230]
  104142262: galanin receptor type 2-like [K04231]
  GALR2 (104138582): galanin receptor type 2 [K04231]
  GALR3 (104137944): galanin receptor type 3 [K04232]
  GHRL (104148115): appetite-regulating hormone [K05254]
  104152368: motilin receptor-like [K04284]
  GHSR (104143324): growth hormone secretagogue receptor type 1 isoform X1 [K04284]
  MC2R (104151287): adrenocorticotropic hormone receptor [K04200]
  MC3R (104150027): melanocortin receptor 3 [K04201]
  MC4R (104140625): melanocortin receptor 4 [K04202]
  MC5R (104151288): melanocortin receptor 5 [K04203]
  NMU (104138551): neuromedin-U [K05249]
  NMUR1 (104148826): neuromedin-U receptor 1 [K05052]
  NMUR2 (104151066): neuromedin-U receptor 2 [K05053]
  NPVF (104145103): pro-FMRFamide-related neuropeptide VF isoform X1 [K25692]
  NPFFR1 (104144948): neuropeptide FF receptor 1 [K04240]
  NPFFR2 (104140296): neuropeptide FF receptor 2 [K08375]
  NPS (104141326): neuropeptide S [K25691]
  NPSR1 (104147246): neuropeptide S receptor [K08376]
  NPY1R (104145573): neuropeptide Y receptor type 1 [K04204]
  104142239: neuropeptide Y receptor type 2-like [K04205]
  NPY2R (104145550): neuropeptide Y receptor type 2 [K04205]
  104146017: neuropeptide Y receptor type 4-like [K04206]
  NPY5R (104145574): neuropeptide Y receptor type 5 [K04207]
  104141072: neuropeptide Y receptor type 6-like [K04208]
  104145677: probable G-protein coupled receptor 83 [K04210]
  GPR83 (104145684): probable G-protein coupled receptor 83 [K04210]
  NPBWR1 (104143200): neuropeptides B/W receptor type 1 [K05268]
  NPBWR2 (104141674): neuropeptides B/W receptor type 2 [K08377]
  NTS (104143851): neurotensin/neuromedin N [K05235]
  NTSR1 (104141440): neurotensin receptor type 1 [K04211]
  PENK (104143210): proenkephalin-A [K18832]
  OPRD1 (104152394): LOW QUALITY PROTEIN: delta-type opioid receptor [K04213]
  OPRK1 (104143199): kappa-type opioid receptor [K04214]
  OPRM1 (104145471): mu-type opioid receptor [K04215]
  OPRL1 (104141678): nociceptin receptor [K04216]
  QRFPR (104144050): pyroglutamylated RFamide peptide receptor isoform X1 [K08378]
  HCRTR2 (104151950): orexin receptor type 2 [K04239]
  104148597: neurophysin 1 [K05243]
  OXTR (104148133): oxytocin receptor [K04229]
  SST (104148855): somatostatin [K05237]
  SSTR1 (104141589): somatostatin receptor type 1 [K04217]
  SSTR2 (104140047): somatostatin receptor type 2 [K04218]
  SSTR3 (104150198): somatostatin receptor type 3 [K04219]
  SSTR4 (104142917): somatostatin receptor type 4 [K04220]
  SSTR5 (104141171): somatostatin receptor type 5 [K04221]
  TACR1 (104150776): substance-P receptor [K04222]
  TACR2 (104144602): substance-K receptor [K04223]
  TACR3 (104153450): neuromedin-K receptor [K04224]
  UTS2 (104139064): urotensin-2 [K05248]
  UTS2B (104148793): urotensin-2B [K24267]
  104150842: urotensin-2 receptor-like [K04241]
  104137941: urotensin-2 receptor-like [K04241]
  UTS2R (104143472): urotensin-2 receptor [K04241]
  104143485: urotensin-2 receptor-like [K04241]
  104153340: [Arg8]-vasotocin receptor-like isoform X1 [K04228]
  F2 (104149233): prothrombin [K01313; EC 3.4.21.5]
  104151008: LOW QUALITY PROTEIN: granzyme H-like [K01319; EC 3.4.21.20]
  104146849: granzyme A-like isoform X1 [K01352; EC 3.4.21.78]
  104152818: plasminogen-like [K01315; EC 3.4.21.7]
  104152819: LOW QUALITY PROTEIN: plasminogen-like [K01315; EC 3.4.21.7]
  104152656: trypsin II-P29-like [K01312; EC 3.4.21.4]
  F2R (104152946): proteinase-activated receptor 1 [K03914]
  F2RL1 (104152987): proteinase-activated receptor 2 [K04234]
  F2RL2 (104152943): proteinase-activated receptor 3 [K04235]
  F2RL3 (104146143): proteinase-activated receptor 4 isoform X1 [K04236]
  PRLH (104152465): prolactin-releasing peptide [K05269]
  104148746: prolactin-releasing peptide receptor-like [K04314]
  PRLHR (104140082): prolactin-releasing peptide receptor [K04314]
  104141495: prolactin-releasing peptide receptor-like [K04314]
  PMCH (104147349): pro-MCH [K05229]
  MCHR1 (104138589): melanin-concentrating hormone receptor 1 [K04320]
  FSHB (104147082): follitropin subunit beta [K05250]
  CGA (104139913): glycoprotein hormones alpha chain [K08522]
  FSHR (104153993): follicle-stimulating hormone receptor [K04247]
  LHCGR (104153999): lutropin-choriogonadotropic hormone receptor [K04248]
  TSHB (104142283): thyrotropin subunit beta [K05251]
  GPHB5 (104141409): glycoprotein hormone beta-5 [K25484]
  TSHR (104141265): thyrotropin receptor isoform X1 [K04249]
  104145562: prostaglandin E2 receptor EP2 subtype-like [K04259]
  PTGER3 (104153293): prostaglandin E2 receptor EP3 subtype [K04260]
  PTGER4 (104147801): prostaglandin E2 receptor EP4 subtype [K04261]
  PTGFR (104141461): prostaglandin F2-alpha receptor [K04262]
  TBXA2R (104140862): thromboxane A2 receptor [K04264]
  ADORA1 (104139249): adenosine receptor A1 isoform X1 [K04265]
  ADORA2A (104152183): adenosine receptor A2a [K04266]
  ADORA2B (104142804): adenosine receptor A2b [K04267]
  ADORA3 (104142309): adenosine receptor A3 [K04268]
  P2RY2 (104140620): P2Y purinoceptor 2 isoform X1 [K04269]
  P2RY1 (104145051): P2Y purinoceptor 1 [K04270]
  P2RY4 (104152327): P2Y purinoceptor 4 isoform X1 [K04271]
  P2RY6 (104140621): P2Y purinoceptor 6 isoform X1 [K04272]
  LPAR6 (104146541): lysophosphatidic acid receptor 6 [K04273]
  104141912: lysophosphatidic acid receptor 6-like [K04273]
  104152336: putative P2Y purinoceptor 10 [K04274]
  104152338: putative P2Y purinoceptor 10 [K04274]
  P2RY14 (104145042): P2Y purinoceptor 14 [K04299]
  P2RY8 (104138694): P2Y purinoceptor 8 [K08386]
  P2RY13 (104145039): P2Y purinoceptor 13 isoform X1 [K08388]
  GPR35 (104143555): G-protein coupled receptor 35 [K04276]
  104143556: LOW QUALITY PROTEIN: G-protein coupled receptor 35-like [K04276]
  CNR1 (104139922): cannabinoid receptor 1 [K04277]
  CNR2 (104139853): cannabinoid receptor 2 [K04278]
  PTAFR (104152400): platelet-activating factor receptor [K04279]
  GNRH1 (104138187): progonadoliberin-1 [K05252]
  104148371: gonadotropin-releasing hormone II receptor-like [K04280]
  TRH (104148123): thyrotropin releasing hormone [K05253]
  104141729: thyrotropin-releasing hormone receptor-like [K04282]
  TRHR (104139514): thyrotropin-releasing hormone receptor [K04282]
  104151104: LOW QUALITY PROTEIN: melatonin receptor type 1A-like [K04285]
  104138339: melatonin receptor type 1A-like [K04285]
  104142194: melatonin receptor type 1C [K04285]
  104151773: melatonin receptor type 1B [K04286]
  LPAR1 (104145313): lysophosphatidic acid receptor 1 [K04289]
  LPAR2 (104153904): lysophosphatidic acid receptor 2 isoform X1 [K04291]
  LPAR3 (104142997): lysophosphatidic acid receptor 3 [K04294]
  LPAR4 (104152335): lysophosphatidic acid receptor 4 isoform X1 [K04275]
  S1PR1 (104151236): LOW QUALITY PROTEIN: sphingosine 1-phosphate receptor 1 [K04288]
  S1PR2 (104151318): sphingosine 1-phosphate receptor 2 [K04292]
  S1PR3 (104150289): sphingosine 1-phosphate receptor 3 [K04290]
  S1PR4 (104151013): sphingosine 1-phosphate receptor 4 [K04293]
  104146304: leukotriene B4 receptor 1-like [K04296]
  LTB4R (104141845): leukotriene B4 receptor 1 [K04296]
  104152815: proto-oncogene Mas-like [K04303]
  104152829: proto-oncogene Mas-like [K04303]
  RXFP1 (104145565): relaxin receptor 1 isoform X1 [K04306]
  104145689: relaxin receptor 1-like [K04307]
  RXFP2 (104151638): LOW QUALITY PROTEIN: relaxin receptor 2 [K04307]
  104147818: relaxin-3 receptor 1-like [K08397]
  104147819: relaxin-3 receptor 1-like [K08397]
  CYSLTR1 (104152334): cysteinyl leukotriene receptor 1 [K04322]
  CYSLTR2 (104146538): cysteinyl leukotriene receptor 2 [K04323]
  CALCA (104150456): calcitonin [K12332]
  ADM (104147532): ADM [K12333]
  IAPP (104142135): islet amyloid polypeptide [K08039]
  CALCR (104143655): calcitonin receptor isoform X1 [K04576]
  CALCRL (104138610): calcitonin gene-related peptide type 1 receptor isoform X1 [K04577]
  UCN3 (104146979): urocortin-3 [K05257]
  CRHR1 (104144764): corticotropin-releasing factor receptor 1 [K04578]
  CRHR2 (104140434): corticotropin-releasing factor receptor 2 isoform X1 [K04579]
  GIP (104144336): gastric inhibitory polypeptide [K05258]
  GCG (104144921): glucagon [K05259]
  104152446: exendin-3-like [K05259]
  104143425: glucagon-like peptide 1 receptor [K04583]
  GLP1R (104151756): glucagon-like peptide 1 receptor [K04581]
  GLP2R (104148461): glucagon-like peptide 2 receptor [K04582]
  GHRHR (104143090): growth hormone-releasing hormone receptor isoform X1 [K04584]
  PTH (104151964): parathyroid hormone [K05261]
  104144843: parathyroid hormone/parathyroid hormone-related peptide receptor-like [K04585]
  PTH1R (104150109): parathyroid hormone/parathyroid hormone-related peptide receptor isoform X1 [K04585]
  PTH2R (104153030): parathyroid hormone 2 receptor [K04586]
  ADCYAP1R1 (104140432): pituitary adenylate cyclase-activating polypeptide type I receptor isoform X1 [K04587]
  SCTR (104145599): secretin receptor isoform X1 [K04588]
  VIP (104140140): VIP peptides isoform X1 [K05264]
  104150137: vasoactive intestinal polypeptide receptor-like isoform X1 [K04589]
  VIPR1 (104150152): vasoactive intestinal polypeptide receptor 1 [K04589]
  VIPR2 (104149986): vasoactive intestinal polypeptide receptor 2 [K04590]
  GRM1 (104140181): metabotropic glutamate receptor 1 [K04603]
  GRM2 (104142889): metabotropic glutamate receptor 2 isoform X1 [K04605]
  GRM3 (104147708): metabotropic glutamate receptor 3 isoform X1 [K04606]
  104142109: metabotropic glutamate receptor 4-like [K04607]
  GRM5 (104153273): metabotropic glutamate receptor 5 isoform X1 [K04604]
  GRM7 (104148111): metabotropic glutamate receptor 7 isoform X1 [K04609]
  GRM8 (104151513): metabotropic glutamate receptor 8 isoform X1 [K04610]
  GABBR2 (104145295): gamma-aminobutyric acid type B receptor subunit 2 [K04615]
  GABBR1 (104139191): gamma-aminobutyric acid type B receptor subunit 1 [K04615]
  GPR156 (104153675): probable G-protein coupled receptor 156 [K04617]
  GRIN1 (104139759): glutamate receptor ionotropic, NMDA 1 isoform X1 [K05208]
  GRIN2A (104149720): glutamate receptor ionotropic, NMDA 2A isoform X1 [K05209]
  GRIN2B (104137930): glutamate receptor ionotropic, NMDA 2B [K05210]
  GRIN3A (104152270): glutamate receptor ionotropic, NMDA 3A [K05213]
  GABRA4 (104148708): gamma-aminobutyric acid receptor subunit alpha-4 isoform X1 [K05175]
  GABRA2 (104148711): gamma-aminobutyric acid receptor subunit alpha-2 isoform X1 [K05175]
  104151095: gamma-aminobutyric acid receptor subunit alpha-1 [K05175]
  GABRA6 (104151096): gamma-aminobutyric acid receptor subunit alpha-6 [K05175]
  GABRA3 (104140917): gamma-aminobutyric acid receptor subunit alpha-3 isoform X1 [K05175]
  GABRA5 (104138671): gamma-aminobutyric acid receptor subunit alpha-5 [K05175]
  GABRB1 (104148706): gamma-aminobutyric acid receptor subunit beta-1 isoform X1 [K05181]
  GABRB2 (104151031): gamma-aminobutyric acid receptor subunit beta-2 isoform X1 [K05181]
  GABRB3 (104138670): gamma-aminobutyric acid receptor subunit beta-3 [K05181]
  GABRD (104141939): gamma-aminobutyric acid receptor subunit delta [K05184]
  GABRE (104140939): gamma-aminobutyric acid receptor subunit epsilon [K05185]
  GABRG1 (104148725): gamma-aminobutyric acid receptor subunit gamma-1 [K05186]
  GABRG2 (104154062): gamma-aminobutyric acid receptor subunit gamma-2 isoform X1 [K05186]
  GABRG3 (104138673): gamma-aminobutyric acid receptor subunit gamma-3 isoform X1 [K05186]
  104145964: gamma-aminobutyric acid receptor subunit pi-like [K05189]
  GABRP (104154044): gamma-aminobutyric acid receptor subunit pi [K05189]
  GABRR1 (104139925): gamma-aminobutyric acid receptor subunit rho-1 isoform X1 [K05190]
  GABRR2 (104139926): gamma-aminobutyric acid receptor subunit rho-2 isoform X1 [K05190]
  GABRR3 (104149222): gamma-aminobutyric acid receptor subunit rho-3 [K05190]
  GABRQ (104140915): gamma-aminobutyric acid receptor subunit theta isoform X1 [K05192]
  LYPD6 (104138735): ly6/PLAUR domain-containing protein 6 [K25367]
  LYPD6B (104138734): ly6/PLAUR domain-containing protein 6B [K25368]
  CHRNA1 (104148541): acetylcholine receptor subunit alpha isoform X1 [K04803]
  CHRNA2 (104154080): neuronal acetylcholine receptor subunit alpha-2 [K04804]
  CHRNA3 (104148443): neuronal acetylcholine receptor subunit alpha-3 [K04805]
  CHRNA4 (104141603): neuronal acetylcholine receptor subunit alpha-4 isoform X1 [K04806]
  CHRNA5 (104148358): neuronal acetylcholine receptor subunit alpha-5 [K04807]
  CHRNA6 (104152284): neuronal acetylcholine receptor subunit alpha-6 isoform X1 [K04808]
  CHRFAM7A (104148315): CHRNA7-FAM7A fusion protein [K04809]
  104144373: neuronal acetylcholine receptor subunit alpha-7-like [K04809]
  CHRNA9 (104143092): LOW QUALITY PROTEIN: neuronal acetylcholine receptor subunit alpha-9 [K04810]
  104141642: neuronal acetylcholine receptor subunit beta-2-like [K04813]
  CHRNB3 (104152304): neuronal acetylcholine receptor subunit beta-3 [K04814]
  CHRNB4 (104148359): neuronal acetylcholine receptor subunit beta-4 [K04815]
  CHRND (104148875): LOW QUALITY PROTEIN: acetylcholine receptor subunit delta [K04816]
  CHRNG (104148876): acetylcholine receptor subunit gamma [K04818]
  P2RX1 (104146250): P2X purinoceptor 1 [K05215]
  P2RX4 (104138889): P2X purinoceptor 4 [K05218]
  P2RX5 (104142798): P2X purinoceptor 5 [K05219]
  P2RX7 (104138801): P2X purinoceptor 7 isoform X1 [K05220]
  P2RX6 (104142166): P2X purinoceptor 6 [K05221]
  GRIA1 (104151067): glutamate receptor 1 isoform X1 [K05197]
  GRIA2 (104145561): glutamate receptor 2 isoform X1 [K05198]
  GRIA3 (104150121): glutamate receptor 3 isoform X1 [K05199]
  GRIA4 (104146437): glutamate receptor 4 isoform X1 [K05200]
  GRIK1 (104139494): glutamate receptor ionotropic, kainate 1 [K05201]
  GRIK2 (104149309): glutamate receptor ionotropic, kainate 2 [K05202]
  GRIK3 (104149435): glutamate receptor ionotropic, kainate 3 [K05203]
  GRIK4 (104143505): glutamate receptor ionotropic, kainate 4 [K05204]
  GRID1 (104151295): glutamate receptor ionotropic, delta-1 [K05206]
  GRID2 (104143796): glutamate receptor ionotropic, delta-2 isoform X1 [K05207]
  GLRA1 (104151064): glycine receptor subunit alpha-1 isoform X1 [K05193]
  GLRA2 (104149800): glycine receptor subunit alpha-2 isoform X1 [K05194]
  GLRA3 (104145204): glycine receptor subunit alpha-3 isoform X1 [K05195]
  GLRB (104145559): glycine receptor subunit beta [K05196]
  TRPV1 (104142795): transient receptor potential cation channel subfamily V member 1 isoform X1 [K05222]
  TSPO (104146644): translocator protein [K05770]
  TSPO2 (104142088): translocator protein 2 [K05770]
  NR3C1 (104146625): glucocorticoid receptor [K05771]
  104150867: LOW QUALITY PROTEIN: somatotropin-like [K05438]
  GHR (104140574): growth hormone receptor [K05080]
  THRB (104152549): thyroid hormone receptor beta isoform X1 [K08362]
  LEPR (104153112): LOW QUALITY PROTEIN: leptin receptor [K05062]
  PRL (104153061): prolactin [K05439]
  104153349: prolactin-like [K05439]
  PRLR (104147781): prolactin receptor isoform X1 [K05081]
  PGRMC2 (104153421): membrane-associated progesterone receptor component 2 [K17278]
  PGRMC1 (104142187): membrane-associated progesterone receptor component 1 isoform X1 [K17278]
  TMEM97 (104154156): transmembrane protein 97 [K26171]
